SLC16A9: predicted functional interactions
Reactome functional interaction network. Organism: Homo sapiens.

- SLC16A9 has a predicted functional interaction (classifier score) with SLC16A11 (0.89).